L-serine biosynthesis in Nostoc cycadae WK-1

Class: Amino-acid biosynthesis. Proteins placed by automatic annotation (unreviewed entries).

Sub-pathway: L-serine from 3-phospho-D-glycerate
Step 1 of 3: phosphoglycerate dehydrogenase (EC 1.1.1.95); 2-oxoglutarate reductase (EC 1.1.1.399). Genes: NCWK1_2948 (A0A2H6LIZ5)
  (2R)-3-phosphoglycerate + NAD(+) = 3-phosphooxypyruvate + NADH + H(+) [RHEA:12641]
  (R)-2-hydroxyglutarate + NAD(+) = 2-oxoglutarate + NADH + H(+) [RHEA:49612]
